Gut microbiome atlas model msp_1419: Glycerophospholipid metabolism
Organism: unclassified Sutterella (metagenomic species pangenome msp_1419)
5 reactions.
The model file names no subsystems; reactions are grouped by the subsystem or pathway that their identifiers have in BiGG, VMH, KEGG or MetaCyc, so a group may be only a fragment of its pathway.

1. sn-Glycero-3-phosphocholine glycerophosphohydrolase (rxn00758), EC 3.1.4.2, 3.1.4.46
   H2O + Glycerophosphocholine → Glycerol-3-phosphate + Choline  (cytosol)

2. sn-Glycerol-3-phosphate:(acceptor) 2-oxidoreductase (rxn00616), EC 1.1.99.5
   FAD + Glycerol-3-phosphate ⇌ Glycerone-phosphate + FADH2  (cytosol)

3. sn-Glycero-3-phosphoethanolamine glycerophosphohydrolase (rxn01073), EC 3.1.4.2, 3.1.4.46
   H2O + Glycerophosphoethanolamine → Glycerol-3-phosphate + Aminoethanol  (cytosol)

4. CTP:phosphatidate cytidyltransferase (rxn06043), EC 2.7.7.41
   CTP + 1,2-diacyl-sn-glycerol 3-phosphate ⇌ PPi + CDP-diacylglycerol  (cytosol)

5. cardiolipin synthase (rxn07267), EC 2.7.8.-
   2 Phosphatidylglycerol ⇌ Glycerol + Cardiolipin  (cytosol)